Organism: Schrenkiella parvula
Source: MapMan bin assignment (PLAZA 5.0)

Genes assigned to this bin (5):
Sp4g23560, Sp5g05600, Sp5g05610, Sp5g26360, Sp6g38600

MapMan bin: Nutrient uptake > metal homeostasis > iron > regulation > bHLH-Ib-class iron/copper homeostasis regulator
Identifier: 25.4.2.1.6
Parent bin: Nutrient uptake > metal homeostasis > iron > regulation
